Target: MICAL1
Organism: Homo sapiens
Evidence: text mining, prediction, high-throughput screens or automatic expansion of pathway diagrams; not curated as such by hand
Identifier: Q8TDZ2
Protein name: [F-actin]-monooxygenase MICAL1

Text-mined or predicted regulation:
SOX14 (Transcription factor SOX-14) induces transcription of MICAL1 [GEREDB; PMID 19881505]
Transcription factors without a cited paper, each regulates transcription of MICAL1: CTCF, E2F4, ETS1, FOXA1, GATA3, HNF4A, MITF, TFAP2C, VDR [PAZAR, DoRothEA confidence D]; EGR1 [HOCOMOCO, PAZAR, DoRothEA confidence C]; MYNN [ReMap, DoRothEA confidence D]; PAX5 [ENCODE-proximal]; SPI1 [ARACNe-GTEx, PAZAR, DoRothEA confidence D]